Organism: Mus musculus (translated from human by orthology)

Regulation collected from pathway and interaction resources:
1. Gnai1 (Guanine nucleotide-binding protein G(i) subunit alpha-1) acts on [this gene product] [KEGG, TCRcuration; PMID 10508237, 12495636, 23109003]
2. Gnai2 (Guanine nucleotide-binding protein G(i) subunit alpha-2) acts on [this gene product] [TCRcuration; PMID 10508237, 12495636, 23109003]
3. Gnai3 (Guanine nucleotide-binding protein G(i) subunit alpha-3) acts on [this gene product] [TCRcuration; PMID 10508237, 12495636, 23109003]
4. Drd2 (Dopamine receptor D2) activates [this gene product] [KEGG, SIGNOR; PMID 21303898]
5. Drd3 (Dopamine receptor D3) activates [this gene product] [KEGG, SIGNOR; PMID 21303898]
6. Drd4 (Dopamine receptor D4) activates [this gene product] [SIGNOR; PMID 21303898]
7. Signalling regulators without a cited paper, each activates [this gene product]: Ackr3, Adora2a, Adra1a, Adra1d, Adra2a, Adrb1, Agtr1a, Agtr1b, Agtr2, Atrip, Avpr1a, Avpr2, Calcr, Cckar, Cckbr, Cd44, Chrm2, Chrm4, Cnr1, Crhr1, Drd1, Fshr, Gabbr1, Gcgr, Gcnt2, Ghrhr, Ghsr, Gipr, Glp1r, Gnrhr, Gper1, Gria2, Grik3, Grm2, Grm4, Grm7, Hcrtr1, Hrh3, Htr1a, Htr5a, Htr7, Lhcgr, Mchr1, Mt2, Mtnr1a, Mtnr1b, Npr3, Ogfr, Opn4, Oprd1, Oprm1, Oxr1, Oxtr, P2ry13, Pou4f1, Prkca, Prlhr, Psmg1, Pth1r, Ramp2, Rasd1, Slc31a1, Slc33a1, Sstr1, Tp53inp2, Trhr, Tshr, Vipr1, Znf32 [KEGG]; Prkaca [KEGG, Wang]
8. Signalling regulators without a cited paper, each inhibits [this gene product]: Tbxa2r [Wang]
9. Ar (Androgen receptor) regulates transcription of [this gene product] [HTRIdb; PMID 20610535]
10. Binding partners, no direction known: Eif3j1 [HPRD, SPIKE; PMID 16169070]; Eif3j2 [HPRD, SPIKE; PMID 16169070]; Gng13 [HINT, HPRD, Lit-BM-17; PMID 11675383, 12606627]; Gng2 [HINT, HPRD, Lit-BM-17, Wang; PMID 12606627, 16301321, 33961781, 8636150, 10339615, 19376773]; Gng3 [HINT, HPRD, Lit-BM-17; PMID 12606627, 8636150]; Gng5 [HINT, HPRD; PMID 33961781, 8636150]; Gng5c [HINT, HPRD; PMID 33961781, 8636150]; Gng7 [HPRD, Lit-BM-17, SPIKE; PMID 8636150, 25241761, 16189514]; Mcm2 [HPRD, SPIKE; PMID 16169070]; Mvd [HPRD, SPIKE; PMID 16169070]; Nr6a1 [HPRD, SPIKE; PMID 16169070]; Olfm2 [HPRD, SPIKE; PMID 16169070]; Pfdn5 [HINT, Lit-BM-17; PMID 33961781, 25036637, 26186194]; Psd [HPRD, SPIKE; PMID 16169070]; Rgs11 [HINT, HPRD, Lit-BM-17; PMID 12606627, 9789084, 10339615, 9315921]; Rgs6 [HINT, HPRD; PMID 10521509, 33961781, 10339615]; Rgs7 [BioGRID, HINT, HPRD; PMID 19182865, 10051672, 10521509, 33961781, 34815401, 9789084]; Rgs9 [HPRD, SPIKE, Wang; PMID 12119397, 10051575]

Target: Gnb5
Identifier: P62881
Protein name: Guanine nucleotide-binding protein subunit beta-5